L-phenylalanine biosynthesis in Formicincola oecophyllae

Class: Amino-acid biosynthesis. Proteins placed by automatic annotation (unreviewed entries).

Sub-pathway: phenylpyruvate from prephenate
Step 1 of 1: prephenate dehydratase (EC 4.2.1.51). Genes: E3E12_06990 (A0A4Y6UAH8)
  prephenate + H(+) = 3-phenylpyruvate + CO2 + H2O [RHEA:21648]
